Propanoate metabolism in Acinetobacter baumannii AB31
Subsystem of AGORA2 Acinetobacter baumannii AB31, a genome-scale metabolic model of Acinetobacter baumannii AB31, version 2.01. It holds 8 reactions and 11 genes.

1. Acetoacetyl Coenzyme A:Acetate Coa-Transferase (AACOAT), EC 6.2.1.16
   Acetoacetate + ATP + Coenzyme A => Acetoacetyl-CoA + AMP + Diphosphate  (cytosol)
   Genes: (Acinetobacter_baumannii_AB31__.RAST.CDS.2822 or Acinetobacter_baumannii_AB31__.RAST.CDS.1763) or (unknown gene and (Acinetobacter_baumannii_AB31__.RAST.CDS.834 or Acinetobacter_baumannii_AB31__.RAST.CDS.3046 or Acinetobacter_baumannii_AB31__.RAST.CDS.2822 or Acinetobacter_baumannii_AB31__.RAST.CDS.1763))

2. Acetate Coenzyme A Ligase (ADP-Forming) (ACCOAL), EC 6.2.1.13
   ATP + Coenzyme A + Propionate => ADP + hydrogenphosphate + Propanoyl-CoA  (cytosol)
   Genes: unknown gene and Acinetobacter_baumannii_AB31__.RAST.CDS.3392

3. 2-Methylcitrate Synthase (MCITS), EC 2.3.3.5
   Water + Oxaloacetate + Propanoyl-CoA => 2-methylcitrate(3-) + Coenzyme A + proton  (cytosol)
   Genes: Acinetobacter_baumannii_AB31__.RAST.CDS.2612

4. 2-methylcitrate dehydratase (MCITD), EC 4.2.1.79
   2-methylcitrate(3-) => (Z)-but-2-ene-1,2,3-tricarboxylate + Water  (cytosol)
   Genes: Acinetobacter_baumannii_AB31__.RAST.CDS.2613

5. 2-Methylisocitrate Dehydratase (MICITDr), EC 4.2.1.99
   (Z)-but-2-ene-1,2,3-tricarboxylate + Water <=> (2S,3R)-3-hydroxybutane-1,2,3-tricarboxylate  (cytosol)
   Genes: Acinetobacter_baumannii_AB31__.RAST.CDS.532

6. methylisocitrate lyase (MCITL2), EC 4.1.3.30
   (2S,3R)-3-hydroxybutane-1,2,3-tricarboxylate <=> Pyruvate + Succinate  (cytosol)
   Genes: Acinetobacter_baumannii_AB31__.RAST.CDS.2611

7. Phosphate acetyltransferase (PTA2), EC 2.3.1.8
   hydrogenphosphate + Propanoyl-CoA => Coenzyme A + Propanoyl phosphate  (cytosol)
   Genes: Acinetobacter_baumannii_AB31__.RAST.CDS.2909

8. Propionate kinase (PPAKr), EC 2.7.2.1
   ADP + Propanoyl phosphate <=> ATP + Propionate  (cytosol)
   Genes: Acinetobacter_baumannii_AB31__.RAST.CDS.2910